# RNA processing > organelle machinery > ribonuclease activities > exo-/endoribonuclease (RNase J)

Organism: Chlamydomonas reinhardtii
Source: MapMan bin assignment (PLAZA 5.0)

Genes assigned to this bin (1):
- CHLRE_16g683050v5 (uncharacterized protein)

Identifier: 16.11.1.4
Parent bin: RNA processing > organelle machinery > ribonuclease activities
